One subsystem of Pitalicum (Penicillium-GEMs), a genome-scale metabolic model of Penicillium italicum: 6 reactions and 8 genes.
The model file names no subsystems; reactions are grouped by the subsystem or pathway that their identifiers have in BiGG, VMH, KEGG or MetaCyc, so a group may be only a fragment of its pathway.

reaction | equation | compartment | EC | gene rule | PMID
no name ENZRXN-23351 | oxygen + a reduced electron acceptor + farnesyl-5,7-dihydroxy-4,6-dimethylphthalide -> an oxidized electron acceptor + epoxyfarnesyl-5,7-dihydroxy-4,6-dimethylphthalide + H2O | CCO-CYTOSOL | - | KGO64729.1 or KGO65541.1 or KGO77075.1 or KGO78275.1 | -
no name ENZRXN-23352 | epoxyfarnesyl-5,7-dihydroxy-4,6-dimethylphthalide -> preandiloid A | CCO-CYTOSOL | - | KGO67473.1 | -
no name ENZRXN-23358 | oxygen + H+ + andiconin + NADPH -> NADP+ + H2O + andilesin D | CCO-CYTOSOL | - | KGO73201.1 | -
no name ENZRXN-23362 | a reduced electron acceptor + andilesin D -> andilesin A + an oxidized electron acceptor | CCO-CYTOSOL | - | KGO72159.1 | -
no name ENZRXN-23347 | a reduced electron acceptor + 3,5-dimethylorsellinate + oxygen -> H2O + an oxidized electron acceptor + 4,6-dihydroxy-2-(hydroxymethyl)-3,5-dimethylbenzoate | CCO-CYTOSOL | - | KGO65675.1 | -
no name ENZRXN-23348 | 4,6-dihydroxy-2-(hydroxymethyl)-3,5-dimethylbenzoate + H+ -> H2O + 5,7-dihydroxy-4,6-dimethylphthalide | CCO-CYTOSOL | - | KGO65675.1 | -

Subsystem: anditomin biosynthesis